Organism: Zostera marina
Source: MapMan bin assignment (PLAZA 5.0)

Subunit 1 (1):
Zosma03g31310

Subunit 2 (1):
Zosma01g04750

MapMan bin: RNA biosynthesis > DNA-dependent RNA polymerase (Pol) complexes > Pol V catalytic components
Identifier: 15.1.5
Parent bin: RNA biosynthesis > DNA-dependent RNA polymerase (Pol) complexes
Child terms with annotated genes: RNA biosynthesis > DNA-dependent RNA polymerase (Pol) complexes > Pol V catalytic components > subunit 1 (1); RNA biosynthesis > DNA-dependent RNA polymerase (Pol) complexes > Pol V catalytic components > subunit 2 (1)
